Natural killer cell mediated cytotoxicity - Muntiacus reevesi (Reeves' muntjac)
KEGG pathway mree04650
Organism: Muntiacus reevesi (Reeves' muntjac) (Eukaryotes > Animals > Mammals > Artiodactyla)
The steps and any description are KEGG's general ones. This genome's genes are matched to them by orthology.
Class: Organismal Systems > Immune system

Interactions and regulation (reference wiring, genes placed by orthology):
PTPN6 inhibits VAV3/VAV2/VAV1, LCP2 and LAT/LAT2 by dephosphorylation.
LCP2 activates GRB2.
GRB2 activates SOS1/SOS2.
SOS1/SOS2 activates HRAS/KRAS/NRAS.
HRAS/KRAS/NRAS activates BRAF/RAF1/ARAF.
BRAF/RAF1/ARAF activates MAP2K1/MAP2K2 by phosphorylation.
MAP2K1/MAP2K2 activates MAPK1/MAPK3 by phosphorylation.
MAPK1/MAPK3 acts indirectly on TNF, CSF2 and IFNG.
IFNG activates IFNGR1/IFNGR2 and IFNAR1 group (IFNAR1, IFNAR2, IFNGR1, IFNGR2).
IFNGR1/IFNGR2 acts indirectly on FAS.
IFNAR1 group acts indirectly on TNFSF10.
TNFSF10 activates 136176709 [TNFRSF10A_B].
VAV3/VAV2/VAV1 activates RAC1/RAC2/RAC3.
RAC1/RAC2/RAC3 activates PAK1.
PAK1 activates MAP2K1/MAP2K2 by phosphorylation.
LAT/LAT2 activates GRB2.
PTPN11/136169108 [PTPN11] inhibits VAV3/VAV2/VAV1, LCP2 and LAT/LAT2 by dephosphorylation.
136155719 [ICAM1]/136166450 [ICAM1] activates the complex of ITGAL + ITGB2.
136155719 [ICAM1]/136166450 [ICAM1] activates the complex of ITGB2 + ITGAL.
The complex of ITGB2 + ITGAL activates PTK2B and VAV3/VAV2/VAV1.
PTK2B activates RAC1/RAC2/RAC3.
LCK activates TYROBP by phosphorylation.
TYROBP activates ZAP70 and SYK.
SYK activates PIK3CD group (PIK3CD, PIK3CB, PIK3CA, PIK3R1, PIK3R3, PIK3R2) and SHC1 group (SHC1, SHC2, SHC3, SHC4).
SYK activates LCP2, LAT/LAT2 and LAT by phosphorylation.
SHC1 group activates GRB2.
PIK3CD group activates RAC1/RAC2/RAC3.
LAT activates GRB2 and PLCG1/PLCG2.
ZAP70 activates PIK3CD group and SHC1 group.
ZAP70 activates LCP2, LAT/LAT2 and LAT by phosphorylation.
SH3BP2 binds VAV3/VAV2/VAV1 and PLCG1/PLCG2.
PLCG1/PLCG2 activates VAV3/VAV2/VAV1.
FYN activates TYROBP, FCER1G and CD247 by phosphorylation.
CD247 activates ZAP70 and SYK.
CD247 binds NCR1, 136160884 [FCGR3] and NCR3.
FCER1G activates ZAP70 and SYK.
FCER1G binds NCR1, 136160884 [FCGR3] and NCR3.
136162891 [RAET1] activates KLRK1.
136151324 [MIC] activates KLRK1.
136162884 [ULBP] group (136162884 [ULBP], 136162892 [ULBP], 136165142 [ULBP], 136165144 [ULBP], 136165152 [ULBP], 136165154 [ULBP]) activates KLRK1.
CD48 activates CD244.
CD244 activates SH2D1B, SH2D1A and LAT.
SH2D1A activates FYN.
FYN activates CD244 by phosphorylation.
HCST activates PLCG1/PLCG2, PIK3CD group and GRB2.
HCST binds KLRK1.
PPP3CA group (PPP3CA, PPP3CB, PPP3CC, PPP3R1, PPP3R2) activates NFATC2/NFATC1 by dephosphorylation.
NFATC2/NFATC1 acts indirectly on TNF and CSF2.
IFNG group (IFNG, 136148486 [IFNA], 136148491 [IFNA], 136148502 [IFNA], 136148635 [IFNA], 136148258 [IFNB], 136148388 [IFNB], 136148420 [IFNB], 136148421 [IFNB], 136148422 [IFNB], 136148695 [IFNB], 136148700 [IFNB]) activates IFNAR1 group.
FASLG activates FAS.
136146964 [GZMB]/136147203 [GZMB] activates CASP3 and BID.

Genes:
PIK3CD (136168397): phosphatidylinositol-4,5-bisphosphate 3-kinase catalytic subunit alpha/beta/delta [K00922; EC 2.7.1.153]
PIK3CB (136173277): phosphatidylinositol-4,5-bisphosphate 3-kinase catalytic subunit alpha/beta/delta [K00922; EC 2.7.1.153]
PIK3CA (136173768): phosphatidylinositol-4,5-bisphosphate 3-kinase catalytic subunit alpha/beta/delta [K00922; EC 2.7.1.153]
PLCG1 (136159600): phosphatidylinositol phospholipase C, gamma-1 [K01116; EC 3.1.4.11]
136146964: mast cell protease 1A-like [K01353; EC 3.4.21.79]
136147203: mast cell protease 3-like [K01353; EC 3.4.21.79]
CASP3 (136176683): caspase 3 [K02187; EC 3.4.22.56]
PIK3R1 (136146704): phosphoinositide-3-kinase regulatory subunit alpha/beta/delta [K02649]
PIK3R3 (136152603): phosphoinositide-3-kinase regulatory subunit alpha/beta/delta [K02649]
PIK3R2 (136155561): phosphoinositide-3-kinase regulatory subunit alpha/beta/delta [K02649]
PRKCA (136150080): classical protein kinase C alpha type [K02677; EC 2.7.11.13]
HRAS (136168910): (RefSeq) GTPase HRas isoform X1 [K02833]
SOS1 (136164449): son of sevenless [K03099]
SOS2 (136171844): son of sevenless [K03099]
TNF (136151437): tumor necrosis factor superfamily, member 2 [K03156]
PPP3CA (136147782): serine/threonine-protein phosphatase 2B catalytic subunit [K04348; EC 3.1.3.16]
PPP3CB (136159867): serine/threonine-protein phosphatase 2B catalytic subunit [K04348; EC 3.1.3.16]
PPP3CC (136176916): serine/threonine-protein phosphatase 2B catalytic subunit [K04348; EC 3.1.3.16]
GRB2 (136149081): growth factor receptor-bound protein 2 [K04364]
BRAF (136170752): B-Raf proto-oncogene serine/threonine-protein kinase [K04365; EC 2.7.11.1]
RAF1 (136166927): RAF proto-oncogene serine/threonine-protein kinase [K04366; EC 2.7.11.1]
MAP2K1 (136172493): mitogen-activated protein kinase kinase 1 [K04368; EC 2.7.12.2]
MAP2K2 (136155856): mitogen-activated protein kinase kinase 2 [K04369; EC 2.7.12.2]
MAPK1 (136145840): (RefSeq) mitogen-activated protein kinase 1 isoform X1 [K04371; EC 2.7.11.24]
MAPK3 (136160648): (RefSeq) mitogen-activated protein kinase 3 [K04371; EC 2.7.11.24]
FASLG (136169029): (RefSeq) tumor necrosis factor ligand superfamily member 6 [K04389]
FAS (136159960): tumor necrosis factor receptor superfamily member 6 [K04390]
RAC1 (136160297): (RefSeq) ras-related C3 botulinum toxin substrate 1 isoform X1 [K04392]
PAK1 (136169452): p21-activated kinase 1 [K04409; EC 2.7.11.1]
NFATC1 (136166227): nuclear factor of activated T-cells, cytoplasmic 1 [K04446]
IFNG (136166154): interferon gamma [K04687]
TNFSF10 (136173600): (RefSeq) tumor necrosis factor ligand superfamily member 10 [K04721]
136176709: tumor necrosis factor receptor superfamily member 10A/B [K04722]
BID (136173622): BH3 interacting domain death agonist [K04726]
IFNAR1 (136152546): interferon receptor 1 [K05130]
IFNAR2 (136152260): interferon receptor 2 [K05131]
IFNGR1 (136165211): interferon gamma receptor 1 [K05132]
IFNGR2 (136152375): interferon gamma receptor 2 [K05133]
136148486: interferon alpha-1-like [K05414]
136148491: interferon alpha-1-like [K05414]
136148502: interferon alpha-1-like [K05414]
136148635: interferon alpha-1-like [K05414]
136148258: interferon beta-2-like [K05415]
136148388: interferon beta-2 [K05415]
136148420: interferon beta-2-like [K05415]
136148421: interferon beta-2-like [K05415]
136148422: interferon beta-2-like [K05415]
136148695: interferon beta-2-like [K05415]
136148700: interferon beta-2-like [K05415]
CSF2 (136167061): granulocyte-macrophage colony-stimulating factor [K05427]
PTPN6 (136160056): tyrosine-protein phosphatase non-receptor type 6 [K05697; EC 3.1.3.48]
FYN (136150648): tyrosine-protein kinase Fyn [K05703; EC 2.7.10.2]
ITGAL (136158544): (RefSeq) integrin alpha-L isoform X1 [K05718]
VAV3 (136148238): guanine nucleotide exchange factor VAV [K05730]
VAV2 (136163620): guanine nucleotide exchange factor VAV [K05730]
VAV1 (136166718): guanine nucleotide exchange factor VAV [K05730]
SYK (136176765): spleen tyrosine kinase [K05855; EC 2.7.10.2]
LCK (136163146): lymphocyte cell-specific protein tyrosine kinase [K05856; EC 2.7.10.2]
PLCG2 (136160877): phosphatidylinositol phospholipase C, gamma-2 [K05859; EC 3.1.4.11]
PTK2B (136176454): focal adhesion kinase 2 [K05871; EC 2.7.10.2]
PPP3R1 (136164275): serine/threonine-protein phosphatase 2B regulatory subunit [K06268]
PPP3R2 (136176296): serine/threonine-protein phosphatase 2B regulatory subunit [K06268]
SHC1 (136145023): SHC-transforming protein 1 [K06279]
CD247 (136176065): (RefSeq) T-cell surface glycoprotein CD3 zeta chain [K06453]
136160884: low affinity immunoglobulin gamma Fc region receptor III-A-like isoform X1 [K06463]
ITGB2 (136173078): (RefSeq) integrin beta-2 [K06464]
CD48 (136160972): (RefSeq) CD48 antigen [K06479]
136155719: intercellular adhesion molecule 1 [K06490]
136166450: LOW QUALITY PROTEIN: intercellular adhesion molecule 1-like [K06490]
CD244 (136176805): natural killer cell receptor 2B4 [K06582]
KLRK1 (136159866): killer cell lectin-like receptor subfamily K member 1 [K06728]
NCR1 (136161759): natural cytotoxicity triggering receptor 1 [K06741]
NCR3 (136151369): natural cytotoxicity triggering receptor 3 [K06743]
PTPN11 (136145444): tyrosine-protein phosphatase non-receptor type 11 [K07293; EC 3.1.3.48]
136169108: tyrosine-protein phosphatase non-receptor type 11 [K07293; EC 3.1.3.48]
ZAP70 (136163031): tyrosine-protein kinase ZAP-70 [K07360; EC 2.7.10.2]
LCP2 (136146379): lymphocyte cytosolic protein 2 [K07361]
LAT (136158528): linker for activation of T cells family member 1 [K07362]
PRF1 (136158114): perforin 1 [K07818]
KRAS (136171512): GTPase KRas [K07827]
NRAS (136147215): (RefSeq) GTPase NRas [K07828]
RAC2 (136159400): Ras-related C3 botulinum toxin substrate 2 [K07860]
RAC3 (136150285): Ras-related C3 botulinum toxin substrate 3 [K07861]
FCER1G (136160906): (RefSeq) high affinity immunoglobulin epsilon receptor subunit gamma [K07983]
SH3BP2 (136152962): SH3-domain binding protein 2 [K07984]
136151324: MHC class I polypeptide-related sequence B-like [K07985]
136162884: UL16-binding protein 1-like [K07986]
136162892: UL16-binding protein 3-like [K07986]
136165142: LOW QUALITY PROTEIN: UL16-binding protein 3-like [K07986]
136165144: UL16-binding protein 3-like isoform X1 [K07986]
136165152: UL16-binding protein 3-like [K07986]
136165154: UL16-binding protein 1-like [K07986]
136162891: retinoic acid early transcript 1 [K07987]
HCST (136161280): hematopoietic cell signal transducer [K07988]
SH2D1B (136160819): SH2 domain-containing protein 1B [K07989]
SH2D1A (136154294): SH2 domain-containing protein 1A [K07990]
TYROBP (136161272): TYRO protein tyrosine kinase binding protein [K07992]
ARAF (136153244): A-Raf proto-oncogene serine/threonine-protein kinase [K08845; EC 2.7.11.1]
NFATC2 (136159698): nuclear factor of activated T-cells, cytoplasmic 2 [K17332]
SHC2 (136167630): SHC-transforming protein 2 [K17447]
SHC3 (136176762): SHC-transforming protein 3 [K17448]
SHC4 (136171655): SHC-transforming protein 4 [K17449]
PRKCB (136157384): classical protein kinase C beta type [K19662; EC 2.7.11.13]
PRKCG (136158932): classical protein kinase C gamma type [K19663; EC 2.7.11.13]
LAT2 (136158566): linker for activation of T-cells family member 2 [K26356]
